fatty acid β-oxidation II (peroxisome)

Organism: Camptotheca acuminata
Source: CacuminataCyc enzyme list, placed on PMN pathways by enzyme name (computationally predicted pathway/genome database)

Reaction steps:
1. a 2,3,4-saturated fatty acid + coenzyme A + ATP => a 2,3,4-saturated fatty acyl CoA + diphosphate + AMP (EC 6.2.1; ACYLCOASYN-RXN)
   no enzyme is linked to this step in the database
2. a 2,3,4-saturated fatty acyl CoA + dioxygen => a (2E)-2-enoyl-CoA + hydrogen peroxide (EC 1.3.3.6; RXN-11026)
   enzyme: acyl-CoA oxidase, encoded by CACGENE11800, CACGENE13667, CACGENE21826, CACGENE22523, CACGENE05930
3. a (2E)-2-enoyl-CoA + H2O <=> a 2,3,4-saturated (3S)-3-hydroxyacyl-CoA (EC 4.2.1.17; ENOYL-COA-HYDRAT-RXN)
   enzyme: enoyl-CoA hydratase, encoded by CACGENE07912, CACGENE09136, CACGENE09698, CACGENE10992, CACGENE17031, CACGENE17033, CACGENE22166, CACGENE06942
4. a 2,3,4-saturated (3S)-3-hydroxyacyl-CoA + NAD+ <=> a 2,3,4-saturated 3-oxoacyl-CoA + NADH + H+ (EC 1.1.1.35; OHACYL-COA-DEHYDROG-RXN)
   no enzyme is linked to this step in the database
5. a 2,3,4-saturated 3-oxoacyl-CoA + coenzyme A => a 2,3,4-saturated fatty acyl CoA + acetyl-CoA (EC 2.3.1.16; KETOACYLCOATHIOL-RXN)
   enzyme: Acetyl-CoA C-acyltransferase, encoded by CACGENE07541, CACGENE02735, CACGENE24246, CACGENE24439

Genes (17): CACGENE11800, CACGENE13667, CACGENE21826, CACGENE22523, CACGENE05930, CACGENE07912, CACGENE09136, CACGENE09698, CACGENE10992, CACGENE17031, CACGENE17033, CACGENE22166, CACGENE06942, CACGENE07541, CACGENE02735, CACGENE24246, CACGENE24439

Identifier: PWY-5136
Synonyms: fatty acid β-oxidation II (plants)
Pathway class: Fatty Acid Degradation
Part of: superpathway of glyoxylate cycle and fatty acid degradation
Linked pathways: a (2E)-2-enoyl-CoA -> fatty acid β-oxidation III (unsaturated, odd number); a 2,3,4-saturated (3S)-3-hydroxyacyl-CoA -> unsaturated, even numbered fatty acid β-oxidation
Evidence in the reference record: computational

Summary (from the reference record of this pathway):
The major site for fatty acid β-oxidation in animal cells is the mitochondrion. In plant cells, on the other side, the major sites are the peroxisome and glyoxysome (a specialized peroxisome found only in germinating seeds). The mitochondrion is also active, but is most likely reponsible only for degradation of branched-chain fatty acids. Another major difference lies in the structure of the enzymes. In animal mitochondria each enzyme of β-oxidation is a separate soluble protein. In contrast, plant peroxisomes and glyoxysomes contain multifunctional proteins (MFP) that catalyze multiple steps of the pathway. The main biochemical difference between the animal and bacterial β-oxidation pathway (see fatty acid β-oxidation I (generic)) and the plant peroxisomal counterpart lies in the first step, which converts an acyl-CoA to a (2E)-2-enoyl-CoA. In bacteria or animal mitochondria, this reaction is catalyzed by acyl-CoA dehydrogenase. The electrons removed by the oxidation pass through the respiratory chain to oxygen, generating water as the final product. In plant peroxisomes, this reaction is catalyzed by short-chain acyl-CoA oxidase. The electrons pass directly to oxygen and produce hydrogen peroxide, which is immediately cleaved by peroxisomal catalases. It is still debated whether fatty acids are activated to acyl-CoAs prior or after their transportation into peroxisomes. Two peroxisomal acyl-CoA synthetases have been recently identified and characterized from Arabidopsis thaliana [PMID 12366803]. Both enzymes are able to activate the full spectrum of fatty acids naturally found in the seed, and both genes are strongly induced during seed germination. These observations suggest that the two peroxisomal enzymes are involved in the fatty acid β-oxidation pathway.
